Organism: Polynucleobacter duraquae. Proteins placed by automatic annotation (unreviewed entries).

Sub-pathway: AMP from ADP
Step 1 of 1: adenylate kinase (EC 2.7.4.3). Genes: adk (CL55_00002920, A0A0E3ZK02)
  AMP + ATP = 2 ADP [RHEA:12973]

Sub-pathway: AMP from adenine
Step 1 of 1: adenine phosphoribosyltransferase (EC 2.4.2.7). Genes: apt (CL55_00009870, A0A0E3ZLS2)
  AMP + diphosphate = 5-phospho-alpha-D-ribose 1-diphosphate + adenine [RHEA:16609]

Pathway: AMP biosynthesis via salvage pathway (purine metabolism) in Polynucleobacter duraquae.
